Organism: Streptoalloteichus hindustanus. Proteins placed by automatic annotation (unreviewed entries).

Member: N-acetylmuramic acid 6-phosphate etherase (EC 4.2.1.126). Genes: murQ (SAMN05444320_101897, A0A1M4VV77)
  N-acetyl-D-muramate 6-phosphate + H2O = N-acetyl-D-glucosamine 6-phosphate + (R)-lactate [RHEA:26410]

Pathway: N-acetylmuramate degradation (amino-sugar metabolism) in Streptoalloteichus hindustanus.
